Organism: Cyprinodon variegatus. Proteins placed by automatic annotation (unreviewed entries).

Member: carnitine O-palmitoyltransferase (EC 2.3.1.21). Genes: ENSCVAG00000005948.1 (A0A3Q2CHR1), ENSCVAG00000000813.1 (A0A3Q2D2D2), ENSCVAG00000022983.1 (A0A3Q2DJF4), ENSCVAG00000012306.1 (A0A3Q2E2W2)
  (R)-carnitine + hexadecanoyl-CoA = O-hexadecanoyl-(R)-carnitine + CoA [RHEA:12661]
Member: carnitine O-palmitoyltransferase (EC 2.3.1.21); carnitine O-octanoyltransferase (EC 2.3.1.137). Genes: ENSCVAG00000005187.1 (A0A3Q2CFS4)
  (R)-carnitine + hexadecanoyl-CoA = O-hexadecanoyl-(R)-carnitine + CoA [RHEA:12661]
  octanoyl-CoA + (R)-carnitine = O-octanoyl-(R)-carnitine + CoA [RHEA:17177]
  4,8-dimethylnonanoyl-CoA + (R)-carnitine = O-4,8-dimethylnonanoyl-(R)-carnitine + CoA [RHEA:44860]
  (9Z)-tetradecenoyl-CoA + (R)-carnitine = O-(9Z)-tetradecenoyl-(R)-carnitine + CoA [RHEA:44848]
  eicosanoyl-CoA + (R)-carnitine = O-eicosanoyl-(R)-carnitine + CoA [RHEA:44844]
  (5Z)-tetradecenoyl-CoA + (R)-carnitine = O-(5Z)-tetradecenoyl-(R)-carnitine + CoA [RHEA:44852]
  dodecanoyl-CoA + (R)-carnitine = O-dodecanoyl-R-carnitine + CoA [RHEA:40279]
  decanoyl-CoA + (R)-carnitine = O-decanoyl-(R)-carnitine + CoA [RHEA:44828]
  (R)-carnitine + octadecanoyl-CoA = O-octadecanoyl-(R)-carnitine + CoA [RHEA:44840]
  tetradecanoyl-CoA + (R)-carnitine = O-tetradecanoyl-(R)-carnitine + CoA [RHEA:44832]
  (R)-carnitine + (9Z)-octadecenoyl-CoA = O-(9Z)-octadecenoyl-(R)-carnitine + CoA [RHEA:44856]
Member: carnitine O-octanoyltransferase (EC 2.3.1.137). Genes: ENSCVAG00000001699.1 (A0A3Q2C7U0)
  octanoyl-CoA + (R)-carnitine = O-octanoyl-(R)-carnitine + CoA [RHEA:17177]
  4,8-dimethylnonanoyl-CoA + (R)-carnitine = O-4,8-dimethylnonanoyl-(R)-carnitine + CoA [RHEA:44860]
Member: 3-hydroxyacyl-CoA dehydrogenase (EC 1.1.1.35); enoyl-CoA hydratase (EC 4.2.1.17); Delta(3)-Delta(2)-enoyl-CoA isomerase (EC 5.3.3.8). Genes: ENSCVAG00000004692.1 (A0A3Q2CEX9)
  a (3S)-3-hydroxyacyl-CoA + NAD(+) = a 3-oxoacyl-CoA + NADH + H(+) [RHEA:22432]
  a 4-saturated-(3S)-3-hydroxyacyl-CoA = a (3E)-enoyl-CoA + H2O [RHEA:20724]
  a (3E)-enoyl-CoA = a 4-saturated (2E)-enoyl-CoA [RHEA:45228]
  a (3Z)-enoyl-CoA = a 4-saturated (2E)-enoyl-CoA [RHEA:45900]
  (3S)-hydroxyhexadecanoyl-CoA + NAD(+) = 3-oxohexadecanoyl-CoA + NADH + H(+) [RHEA:31159]
  (3S)-hydroxyhexanoyl-CoA = (2E)-hexenoyl-CoA + H2O [RHEA:30547]
  (3S)-hydroxydecanoyl-CoA = (2E)-decenoyl-CoA + H2O [RHEA:31191]
  (3S)-hydroxydecanoyl-CoA + NAD(+) = 3-oxodecanoyl-CoA + NADH + H(+) [RHEA:31187]
  (3E)-decenoyl-CoA = (2E)-decenoyl-CoA [RHEA:45752]
  (3E)-hexenoyl-CoA = (2E)-hexenoyl-CoA [RHEA:45736]
  (3S)-hydroxyhexadecanoyl-CoA = (2E)-hexadecenoyl-CoA + H2O [RHEA:31163]
  (3E,5Z)-tetradecadienoyl-CoA = (2E,5Z)-tetradecadienoyl-CoA [RHEA:47464]
  (3E,5Z)-octadienoyl-CoA = (2E,5Z)-octadienoyl-CoA [RHEA:49932]
  (3Z)-hexenoyl-CoA = (2E)-hexenoyl-CoA [RHEA:45748]
  (2E)-hexadecenedioyl-CoA + H2O = (3S)-hydroxyhexadecanedioyl-CoA [RHEA:40259]
  (3S)-hydroxyhexadecanedioyl-CoA + NAD(+) = 3-oxohexadecanedioyl-CoA + NADH + H(+) [RHEA:40267]
  (2S,3S)-3-hydroxy-2-methylbutanoyl-CoA = (2E)-2-methylbut-2-enoyl-CoA + H2O [RHEA:31119]
Member: 3-hydroxyacyl-CoA dehydrogenase (EC 1.1.1.35); enoyl-CoA hydratase (EC 4.2.1.17); Delta(3)-Delta(2)-enoyl-CoA isomerase (EC 5.3.3.8). Genes: ENSCVAG00000004692.1 (A0A3Q2CEX1)
  a (3S)-3-hydroxyacyl-CoA + NAD(+) = a 3-oxoacyl-CoA + NADH + H(+) [RHEA:22432]
  a 4-saturated-(3S)-3-hydroxyacyl-CoA = a (3E)-enoyl-CoA + H2O [RHEA:20724]
  a (3E)-enoyl-CoA = a 4-saturated (2E)-enoyl-CoA [RHEA:45228]
  a (3Z)-enoyl-CoA = a 4-saturated (2E)-enoyl-CoA [RHEA:45900]
  (3S)-hydroxyhexadecanoyl-CoA + NAD(+) = 3-oxohexadecanoyl-CoA + NADH + H(+) [RHEA:31159]
  (3S)-hydroxyhexanoyl-CoA = (2E)-hexenoyl-CoA + H2O [RHEA:30547]
  (3S)-hydroxydecanoyl-CoA = (2E)-decenoyl-CoA + H2O [RHEA:31191]
  (3S)-hydroxydecanoyl-CoA + NAD(+) = 3-oxodecanoyl-CoA + NADH + H(+) [RHEA:31187]
  (3E)-decenoyl-CoA = (2E)-decenoyl-CoA [RHEA:45752]
  (3E)-hexenoyl-CoA = (2E)-hexenoyl-CoA [RHEA:45736]
  (3S)-hydroxyhexadecanoyl-CoA = (2E)-hexadecenoyl-CoA + H2O [RHEA:31163]
  (3E,5Z)-octadienoyl-CoA = (2E,5Z)-octadienoyl-CoA [RHEA:49932]
  (3E,5Z)-tetradecadienoyl-CoA = (2E,5Z)-tetradecadienoyl-CoA [RHEA:47464]
  (3Z)-hexenoyl-CoA = (2E)-hexenoyl-CoA [RHEA:45748]
  (3S)-hydroxyhexadecanedioyl-CoA + NAD(+) = 3-oxohexadecanedioyl-CoA + NADH + H(+) [RHEA:40267]
  (2E)-hexadecenedioyl-CoA + H2O = (3S)-hydroxyhexadecanedioyl-CoA [RHEA:40259]
  (2S,3S)-3-hydroxy-2-methylbutanoyl-CoA = (2E)-2-methylbut-2-enoyl-CoA + H2O [RHEA:31119]
Member. Genes: ENSCVAG00000011287.1 (A0A3Q2E176)
  4,8-dimethylnonanoyl-CoA + (R)-carnitine = O-4,8-dimethylnonanoyl-(R)-carnitine + CoA [RHEA:44860]
Member. Genes: ENSCVAG00000020351.1 (A0A3Q2EFD2)
  (3E,5Z)-octadienoyl-CoA = (2E,4E)-octadienoyl-CoA [RHEA:45244]
  (3E,5Z,8Z,11Z,14Z)-eicosapentaenoyl-CoA = (2E,4E,8Z,11Z,14Z)-eicosapentaenoyl-CoA [RHEA:45224]
Other members. Genes: ENSCVAG00000019919.1 (A0A3Q2GPE7)

Pathway: fatty acid beta-oxidation (lipid metabolism) in Cyprinodon variegatus.
